Organism: Bartonella grahamii as4aup. Proteins placed by automatic annotation (unreviewed entries).

Sub-pathway: alpha-ribazole from 5,6-dimethylbenzimidazole
Step 1 of 2: nicotinate-nucleotide--dimethylbenzimidazole phosphoribosyltransferase (EC 2.4.2.21). Genes: cobT1 (Bgr_11220, C6ADX5)
  5,6-dimethylbenzimidazole + nicotinate beta-D-ribonucleotide = alpha-ribazole 5'-phosphate + nicotinate + H(+) [RHEA:11196]

Pathway: alpha-ribazole biosynthesis (nucleoside biosynthesis) in Bartonella grahamii as4aup.
